Organism: Macellibacteroides fermentans. Proteins placed by automatic annotation (unreviewed entries).

Sub-pathway: 2-dehydro-3-deoxy-D-gluconate from pectin
Step 4 of 5: 5-dehydro-4-deoxy-D-glucuronate isomerase (EC 5.3.1.17). Genes: kduI (SAMN05660349_00092, A0A1T4ZTW8), kduI (F5613_001533, A0A8E1ZX87)
  5-dehydro-4-deoxy-D-glucuronate = 3-deoxy-D-glycero-2,5-hexodiulosonate [RHEA:23896]

Pathway: pectin degradation (glycan metabolism) in Macellibacteroides fermentans.
